Organism: Methanolobus zinderi DSM 21339, genome GCF_013388255.1 (Euryarchaeota); 6 of 6 orthologous groups of one pathway present.

- RnfA, Na+-translocating ferredoxin:NAD+ oxidoreductase RNF, RnfA subunit (COG4657; EC 7.2.1.2): HWN40_RS02505 (WP_176964278.1, 195 aa)
  2 reduced [2Fe-2S]-[ferredoxin] + Na(+)(in) + NAD(+) + H(+) = 2 oxidized [2Fe-2S]-[ferredoxin] + Na(+)(out) + NADH
- RnfB, Na+-translocating ferredoxin:NAD+ oxidoreductase RNF, RnfB subunit (COG2878; EC 7.2.1.2): HWN40_RS02510 (WP_176964279.1, 266 aa)
  2 reduced [2Fe-2S]-[ferredoxin] + Na(+)(in) + NAD(+) + H(+) = 2 oxidized [2Fe-2S]-[ferredoxin] + Na(+)(out) + NADH
- RnfC, Na+-translocating ferredoxin:NAD+ oxidoreductase  RNF, RnfC subunit (COG4656; EC 7.2.1.2): HWN40_RS02485 (WP_176964274.1, 448 aa), HWN40_RS08855 (WP_176965395.1, 339 aa)
  2 reduced [2Fe-2S]-[ferredoxin] + Na(+)(in) + NAD(+) + H(+) = 2 oxidized [2Fe-2S]-[ferredoxin] + Na(+)(out) + NADH
- RnfD, Na+-translocating ferredoxin:NAD+ oxidoreductase  RNF, RnfD subunit (COG4658; EC 7.2.1.2): HWN40_RS02490 (WP_176964275.1, 338 aa)
  2 reduced [2Fe-2S]-[ferredoxin] + Na(+)(in) + NAD(+) + H(+) = 2 oxidized [2Fe-2S]-[ferredoxin] + Na(+)(out) + NADH
- RnfE, Na+-translocating ferredoxin:NAD+ oxidoreductase  RNF, RnfE subunit (COG4660; EC 7.2.1.2): HWN40_RS02500 (WP_176964277.1, 204 aa)
  2 reduced [2Fe-2S]-[ferredoxin] + Na(+)(in) + NAD(+) + H(+) = 2 oxidized [2Fe-2S]-[ferredoxin] + Na(+)(out) + NADH
- RnfG, Na+-translocating ferredoxin:NAD+ oxidoreductase RNF, RnfG subunit (COG4659; EC 7.2.1.2): HWN40_RS02495 (WP_176964276.1, 188 aa)
  2 reduced [2Fe-2S]-[ferredoxin] + Na(+)(in) + NAD(+) + H(+) = 2 oxidized [2Fe-2S]-[ferredoxin] + Na(+)(out) + NADH

Pathway or system: Na+-translocating Fd:NADH oxidoreductase.
